MapMan bin: Cytoskeleton organisation > microtubular network > Kinesin microtubule-based motor protein activities > motor protein (Kinesin-U)
Species: Triticum aestivum
Database: MapMan bin assignment (PLAZA 5.0)
Identifier: 20.1.3.13
Parent bin: Cytoskeleton organisation > microtubular network > Kinesin microtubule-based motor protein activities

Genes assigned to this bin (6):
LOC123084915, LOC123087872, LOC123093181, LOC123098449, LOC123149406, LOC123165502
